Peptidoglycan biosynthesis in Pedobacter roseus

Class: Cell wall biogenesis. Proteins placed by automatic annotation (unreviewed entries).

Member: D-alanine--D-alanine ligase (EC 6.3.2.4). Genes: ddl (H9L23_09590, A0A7G9QLS4)
  2 D-alanine + ATP = D-alanyl-D-alanine + ADP + phosphate + H(+) [RHEA:11224]
Member: UDP-N-acetylmuramate dehydrogenase (EC 1.3.1.98). Genes: murB (H9L23_25250, A0A7G9QG71)
  UDP-N-acetyl-alpha-D-muramate + NADP(+) = UDP-N-acetyl-3-O-(1-carboxyvinyl)-alpha-D-glucosamine + NADPH + H(+) [RHEA:12248]
Member: glutamate racemase (EC 5.1.1.3). Genes: murI (H9L23_16250, A0A7G9QBF6)
  L-glutamate = D-glutamate [RHEA:12813]
Member: UDP-N-acetylmuramoyl-L-alanine--D-glutamate ligase (EC 6.3.2.9). Genes: murD (H9L23_02870, A0A7G9QI90)
  UDP-N-acetyl-alpha-D-muramoyl-L-alanine + D-glutamate + ATP = UDP-N-acetyl-alpha-D-muramoyl-L-alanyl-D-glutamate + ADP + phosphate + H(+) [RHEA:16429]
Member: UDP-N-acetylglucosamine 1-carboxyvinyltransferase (EC 2.5.1.7). Genes: murA (H9L23_05295, A0A7G9QJJ4)
  phosphoenolpyruvate + UDP-N-acetyl-alpha-D-glucosamine = UDP-N-acetyl-3-O-(1-carboxyvinyl)-alpha-D-glucosamine + phosphate [RHEA:18681]
Member: UDP-N-acetylmuramate--L-alanine ligase (EC 6.3.2.8). Genes: murC (H9L23_02885, A0A7G9QI93)
  UDP-N-acetyl-alpha-D-muramate + L-alanine + ATP = UDP-N-acetyl-alpha-D-muramoyl-L-alanine + ADP + phosphate + H(+) [RHEA:23372]
Member: UDP-N-acetylmuramoyl-L-alanyl-D-glutamate--2,6-diaminopimelate ligase (EC 6.3.2.13). Genes: murE (H9L23_02860, A0A7G9QI88)
  UDP-N-acetyl-alpha-D-muramoyl-L-alanyl-D-glutamate + meso-2,6-diaminopimelate + ATP = UDP-N-acetyl-alpha-D-muramoyl-L-alanyl-gamma-D-glutamyl-meso-2,6-diaminopimelate + ADP + phosphate + H(+) [RHEA:23676]
Member: peptidoglycan glycosyltransferase (EC 2.4.99.28). Genes: mtgA (H9L23_03370, A0A7G9QII5)
  [GlcNAc-(1->4)-Mur2Ac(oyl-L-Ala-gamma-D-Glu-L-Lys-D-Ala-D-Ala)](n)-di-trans,octa-cis-undecaprenyl diphosphate + beta-D-GlcNAc-(1->4)-Mur2Ac(oyl-L-Ala-gamma-D-Glu-L-Lys-D-Ala-D-Ala)-di-trans,octa-cis-undecaprenyl diphosphate = [GlcNAc-(1->4)-Mur2Ac(oyl-L-Ala-gamma-D-Glu-L-Lys-D-Ala-D-Ala)](n+1)-di-trans,octa-cis-undecaprenyl diphosphate + di-trans,octa-cis-undecaprenyl diphosphate + H(+) [RHEA:23708]
Member: UDP-N-acetylmuramoyl-tripeptide--D-alanyl-D-alanine ligase (EC 6.3.2.10). Genes: murF (H9L23_21770, A0A7G9QEC5)
  D-alanyl-D-alanine + UDP-N-acetyl-alpha-D-muramoyl-L-alanyl-gamma-D-glutamyl-meso-2,6-diaminopimelate + ATP = UDP-N-acetyl-alpha-D-muramoyl-L-alanyl-gamma-D-glutamyl-meso-2,6-diaminopimeloyl-D-alanyl-D-alanine + ADP + phosphate + H(+) [RHEA:28374]
Member: phospho-N-acetylmuramoyl-pentapeptide-transferase (EC 2.7.8.13). Genes: mraY (H9L23_02865, A0A7G9QI89)
  UDP-N-acetyl-alpha-D-muramoyl-L-alanyl-gamma-D-glutamyl-meso-2,6-diaminopimeloyl-D-alanyl-D-alanine + di-trans,octa-cis-undecaprenyl phosphate = di-trans,octa-cis-undecaprenyl diphospho-N-acetyl-alpha-D-muramoyl-L-alanyl-D-glutamyl-meso-2,6-diaminopimeloyl-D-alanyl-D-alanine + UMP [RHEA:28386]
Member: undecaprenyldiphospho-muramoylpentapeptide beta-N-acetylglucosaminyltransferase (EC 2.4.1.227). Genes: murG (H9L23_02880, A0A7G9QI92)
  di-trans,octa-cis-undecaprenyl diphospho-N-acetyl-alpha-D-muramoyl-L-alanyl-D-glutamyl-meso-2,6-diaminopimeloyl-D-alanyl-D-alanine + UDP-N-acetyl-alpha-D-glucosamine = di-trans,octa-cis-undecaprenyl diphospho-[N-acetyl-alpha-D-glucosaminyl-(1->4)]-N-acetyl-alpha-D-muramoyl-L-alanyl-D-glutamyl-meso-2,6-diaminopimeloyl-D-alanyl-D-alanine + UDP + H(+) [RHEA:31227]
Other members. Genes: H9L23_15670 (A0A7G9QB53), H9L23_16750 (A0A7G9QBP8), H9L23_04555 (A0A7G9QJ54)
